MapMan bin: Protein biosynthesis > organelle machinery > plastidial ribosome > small ribosomal subunit proteome > component psRPS16
Species: Secale cereale
Database: MapMan bin assignment (PLAZA 5.0)
Identifier: 17.7.2.2.16
Parent bin: Protein biosynthesis > organelle machinery > plastidial ribosome > small ribosomal subunit proteome

Genes assigned to this bin (1):
- GWHGASIY019886
